One subsystem of Hypericibacter-adhaerens (paromita98/RECONSTRUCTION-OF-GENOME-SCALE-METABOLIC-MODEL), a genome-scale metabolic model of Hypericibacter adhaerens: 13 reactions and 2 genes.

1. S-adenosyl-L-methionine:3-hexaprenyl-4,5-dihydroxylate O-methyltransferase, EC 2.1.1.114
   S-Adenosyl-L-methionine + 3-Hexaprenyl-4,5-dihydroxybenzoate <-> H+ + S-Adenosyl-homocysteine + 3-Hexaprenyl-4-hydroxy-5-methoxybenzoate  (cytosol)

2. S-adenosyl-L-methionine:2-nonaprenyl-3-methyl-5-hydroxy-6-methoxy-1,4-benzoquinone 3-O-methyltransferase, EC 2.1.1.64
   S-Adenosyl-L-methionine + 3-Demethylubiquinone-9 <-> S-Adenosyl-homocysteine + Ubiquinone-9  (cytosol)
   Genes: NZ_CP042582_1_4710571_4711293

3. 5-demethylubiquinone-8 methyltransferase, EC 2.1.1.64
   S-Adenosyl-L-methionine + 2-Octaprenyl-3-methyl-5-hydroxy-6-methoxy-1,4-benzoquinol <-> H+ + S-Adenosyl-homocysteine + Ubiquinol-8  (cytosol)
   Genes: NZ_CP042582_1_4710571_4711293

4. 3-demethylubiquinone-9 3-o-methyltransferase, EC 2.1.1.64
   S-Adenosyl-L-methionine + 2-Octaprenyl-3-methyl-5-hydroxy-6-methoxy-1,4-benzoquinone <-> H+ + S-Adenosyl-homocysteine + Ubiquinone-8  (cytosol)
   Genes: NZ_CP042582_1_4710571_4711293

5. S-adenosyl-L-methionine:2-hexaprenyl-3-methyl-5-hydroxy-6-methoxy-1,4-benzoquinone 3-O-methyltransferase, EC 2.1.1.114
   S-Adenosyl-L-methionine + 2-Hexaprenyl-3-methyl-5-hydroxy-6-methoxy-1,4-benzoquinone <-> S-Adenosyl-homocysteine + Ubiquinone-6  (cytosol)

6. S-adenosyl-L-methionine:3-Polyprenyl-4,5-dihydroxylate5-O-methyltransferase, EC 2.1.1.114
   S-Adenosyl-L-methionine + 3-Polyprenyl-4,5-dihydroxybenzoate <-> H+ + S-Adenosyl-homocysteine + 3-Polyprenyl-4-hydroxy-5-methoxybenzoate  (cytosol)

7. R08781, EC 2.1.1.64
   S-Adenosyl-L-methionine + 2-Polyprenyl-3-methyl-5-hydroxy-6-methoxy-1,4-benzoquinone <-> H+ + S-Adenosyl-homocysteine + Q  (cytosol)
   Genes: NZ_CP042582_1_4710571_4711293

8. rxn03391, EC 2.1.1.201
   S-Adenosyl-L-methionine + 2-Hexaprenyl-6-methoxy-1,4-benzoquinone -> H+ + S-Adenosyl-homocysteine + 2-Hexaprenyl-3-methyl-6-methoxy-1,4-benzoquinone  (cytosol)
   Genes: NZ_CP042582_1_5861525_5860770

9. rxn03397_c0, EC 2.1.1.201
   S-Adenosyl-L-methionine + 2-Octaprenyl-6-methoxy-1,4-benzoquinone -> H+ + S-Adenosyl-homocysteine + 2-Octaprenyl-3-methyl-6-methoxy-1,4-benzoquinone  (cytosol)
   Genes: NZ_CP042582_1_5861525_5860770

10. rxn03894, EC 2.5.1.39
   4-Hydroxybenzoate + all-trans-Hexaprenyl diphosphate -> PPi + H+ + 3-Hexaprenyl-4-hydroxybenzoate  (cytosol)

11. solanesyl-diphosphate:4-hydroxybenzoate nonaprenyltransferase, EC 2.5.1.39
   4-Hydroxybenzoate + Solanesyl diphosphate -> PPi + H+ + Nonaprenyl-4-hydroxybenzoate  (cytosol)

12. 2-Octaprenyl-6-methoxy-benzoquinol methylase, EC 2.1.1.201
   S-Adenosyl-L-methionine + 2-Octaprenyl-6-methoxy-1,4-benzoquinol -> H+ + S-Adenosyl-homocysteine + 2-Octaprenyl3-methyl-6-methoxy- 1,4-benzoquinol  (cytosol)
   Genes: NZ_CP042582_1_5861525_5860770

13. R08774, EC 2.1.1.201
   S-Adenosyl-L-methionine + 2-Polyprenyl-6-methoxy-1,4-benzoquinone -> H+ + S-Adenosyl-homocysteine + 2-Polyprenyl-3-methyl-6-methoxy-1,4-benzoquinone  (cytosol)
   Genes: NZ_CP042582_1_5861525_5860770

Subsystem: ubiquinol-6 biosynthesis from 4-hydroxybenzoate (eukaryotic)